Organism: Agrobacterium tumefaciens. Proteins placed by automatic annotation (unreviewed entries).

Sub-pathway: pyridoxine 5'-phosphate from D-erythrose 4-phosphate
Step 4 of 5: 4-hydroxythreonine-4-phosphate dehydrogenase (EC 1.1.1.262). Genes: pdxA (RU07_15740, A0A0D0KPG3)
  4-(phosphooxy)-L-threonine + NAD(+) = 3-amino-2-oxopropyl phosphate + CO2 + NADH [RHEA:32275]
Step 5 of 5: pyridoxine 5'-phosphate synthase (EC 2.6.99.2). Genes: pdxJ (RU07_02785, A0A0D0KYW1)
  3-amino-2-oxopropyl phosphate + 1-deoxy-D-xylulose 5-phosphate = pyridoxine 5'-phosphate + phosphate + 2 H2O + H(+) [RHEA:15265]

Pathway: pyridoxine 5'-phosphate biosynthesis (cofactor biosynthesis) in Agrobacterium tumefaciens.
